Various types of N-glycan biosynthesis - Pyrus communis (pear)
KEGG pathway pcox00513
Organism: Pyrus communis (pear) (Eukaryotes > Plants > Eudicots > Rose family)
The steps and any description are KEGG's general ones. This genome's genes are matched to them by orthology.
Only part of this genome's gene assignments is listed here.
Class: Metabolism > Glycan biosynthesis and metabolism

## Reactions
- (Glc)3 (GlcNAc)2 (Man)9 (PP-Dol)1 + Protein asparagine => Dolichyl diphosphate + (Glc)3 (GlcNAc)2 (Man)9 (Asn)1. Protein asparagine + G00008 <=> Dolichyl diphosphate + G00009 (R05976, EC 2.4.99.18). Catalysed by dolichyl-diphosphooligosaccharide---protein glycosyltransferase subunit 2 (ribophorin II): 137729752; dolichyl-diphosphooligosaccharide---protein glycosyltransferase subunit DAD1/OST2: 137727748; dolichyl-diphosphooligosaccharide---protein glycosyltransferase subunit DDOST/WBP1: 137725370, 137729155; oligosaccharyltransferase complex subunit OSTC: 137732217; dolichyl-diphosphooligosaccharide--protein glycosyltransferase subunit KCP2: 137743726.
- (GlcNAc)4 (Man)3 (Xyl)1 (Asn)1 => (GlcNAc)4 (LFuc)1 (Man)3 (Xyl)1 (Asn)1. GDP-L-fucose + G00179 <=> GDP + G13056 (R09318, EC 2.4.1.214). Catalysed by glycoprotein 3-alpha-L-fucosyltransferase: 137728857.
- (GlcNAc)3 (LFuc)1 (Man)3 (Asn)1 => (GlcNAc)3 (LFuc)2 (Man)3. GDP-L-fucose + G10770 <=> GDP + G05477 (R11318, EC 2.4.1.214). Catalysed by glycoprotein 3-alpha-L-fucosyltransferase: 137728857.
- UDP-N-acetyl-D-glucosamine + N-Acetyl-D-glucosaminyldiphosphodolichol <=> UDP + N,N'-Chitobiosyldiphosphodolichol (R05970, EC 2.4.1.141). Catalysed by beta-1,4-N-acetylglucosaminyltransferase: 137722359.
- GDP-D-mannose + G00003 <=> GDP + G00004 (R05973, EC 2.4.1.132). Catalysed by alpha-1,3/alpha-1,6-mannosyltransferase: 137742443.
- G00005 + GDP-D-mannose <=> G10526 + GDP (R06127, EC 2.4.1.131). Catalysed by alpha-1,2-mannosyltransferase: 137734928.
- G10526 + GDP-D-mannose <=> G00006 + GDP (R06128, EC 2.4.1.131). Catalysed by alpha-1,2-mannosyltransferase: 137734928.
- GDP-D-mannose + G00004 <=> GDP + G00005 (R06238, EC 2.4.1.257). Catalysed by alpha-1,3/alpha-1,6-mannosyltransferase: 137742443.
- Dolichyl phosphate D-mannose + G10596 <=> Dolichyl phosphate + G10597 (R06260, EC 2.4.1.260). Catalysed by alpha-1,6-mannosyltransferase: ALG12 (137734625).

## Modules complete in this genome
- N-glycosylation by oligosaccharyltransferase (M00072)
